# Glutathione metabolism - Stenomitos frigidus
KEGG pathway sfri00480
Organism: Stenomitos frigidus (Prokaryotes > Bacteria > Cyanobacteriota > Stenomitos)
Derived from the reference map by orthology, which does not show that the pathway is active here.
Only part of this genome's gene assignments is listed here.
Class: Metabolism > Metabolism of other amino acids

[Reactions]
- gamma-L-Glutamyl-L-cysteine => Glutathione. ATP + gamma-L-Glutamyl-L-cysteine + Glycine <=> ADP + Orthophosphate + Glutathione (R00497, EC 6.3.2.3). Catalysed by glutathione synthase: gshB (RBJ76_21895).
- 5-Oxoproline => L-Glutamate. ATP + 5-Oxoproline + 2 H2O <=> ADP + Orthophosphate + L-Glutamate (R00251, EC 3.5.2.9). Catalysed by 5-oxoprolinase (ATP-hydrolysing): RBJ76_17735.
- NADP+ => NADPH. 6-Phospho-D-gluconate + NADP+ <=> D-Ribulose 5-phosphate + CO2 + NADPH + H+ (R01528, EC 1.1.1.44). Catalysed by 6-phosphogluconate dehydrogenase: gndA (RBJ76_09085).
- NADP+ => NADPH. beta-D-Glucose 6-phosphate + NADP+ <=> D-Glucono-1,5-lactone 6-phosphate + NADPH + H+ (R02736, EC 1.1.1.363, 1.1.1.49). Catalysed by glucose-6-phosphate 1-dehydrogenase: zwf (RBJ76_25070).
